AGORA2 Haemophilus pittmaniae HK 85: Respiration
Organism: Haemophilus pittmaniae HK 85
18 reactions and 6 genes.
Reactions are grouped by the subsystem they have in other AGORA2 strains.

reaction | equation | compartment | EC | gene rule | PMID
ATP synthase (four protons for one ATP), periplasmatic | ADP [cytoplasm] + 4 H+ [periplasm] + phosphate [cytoplasm] -> ATP [cytoplasm] + H2O [cytoplasm] + 3 H+ [cytoplasm] | several | - | - | -
cytochrome oxidase bd (ubiquinol-8: 2 protons), periplasmatic | 2 H+ [cytoplasm] + 0.5 O2 [cytoplasm] + Ubiquinol-8 [cytoplasm] -> H2O [cytoplasm] + 2 H+ [periplasm] + Ubiquinone-8 [cytoplasm] | several | - | - | -
formate dehydrogenase (quinone-8: 2 protons), periplasmatic | Formate [cytoplasm] + 3 H+ [cytoplasm] + Ubiquinone-8 [cytoplasm] -> CO2 [cytoplasm] + 2 H+ [periplasm] + Ubiquinol-8 [cytoplasm] | several | - | - | -
hydrogenase (ubiquinone-8: 2 protons), periplasmatic | Hydrogen [cytoplasm] + 2 H+ [cytoplasm] + Ubiquinone-8 [cytoplasm] -> 2 H+ [periplasm] + Ubiquinol-8 [cytoplasm] | several | - | - | -
NADH dehydrogenase (ubiquinone-8 ) | H+ + NADH + Ubiquinone-8 -> NAD+ + Ubiquinol-8 | cytoplasm | 1.6.5.3 | HMPREF9952_RS01015 | -
Nitrate reductase (Ubiquinol-8), periplasmatic | 2 H+ [cytoplasm] + Nitrate [cytoplasm] + Ubiquinol-8 [cytoplasm] -> H2O [cytoplasm] + 2 H+ [periplasm] + Nitrite [cytoplasm] + Ubiquinone-8 [cytoplasm] | several | - | - | -
cytochrome oxidase bd (menaquinol-8: 2 protons), periplasmatic | 2 H+ [cytoplasm] + Menaquinol 8 [cytoplasm] + 0.5 O2 [cytoplasm] -> H2O [cytoplasm] + 2 H+ [periplasm] + Menaquinone 8 [cytoplasm] | several | - | - | -
Hydrogenase (menaquinone8: 2 protons), periplasmatic | Hydrogen [cytoplasm] + 2 H+ [cytoplasm] + Menaquinone 8 [cytoplasm] -> 2 H+ [periplasm] + Menaquinol 8 [cytoplasm] | several | - | - | -
Dimethyl sulfoxide reductase (Menaquinol 8) | Dimethyl sulfoxide + Menaquinol 8 -> Dimethyl sulfide + H2O + Menaquinone 8 | cytoplasm | 1.8.5.3 | HMPREF9952_RS08090 and HMPREF9952_RS08100 and HMPREF9952_RS08095 | -
NADH dehydrogenase (menaquinone-8 & 0 protons) | H+ + Menaquinone 8 + NADH -> Menaquinol 8 + NAD+ | cytoplasm | 1.6.5.3 | HMPREF9952_RS01015 | -
Nitrate reductase (Menaquinol-8), periplasmatic | 2 H+ [cytoplasm] + Menaquinol 8 [cytoplasm] + Nitrate [cytoplasm] -> H2O [cytoplasm] + 2 H+ [periplasm] + Menaquinone 8 [cytoplasm] + Nitrite [cytoplasm] | several | - | - | -
Trimethylamine N-oxide reductase (menaquinol 8) | H+ + Menaquinol 8 + Trimethylamine N-oxide -> H2O + Menaquinone 8 + trimethylamine | cytoplasm | 1.6.6.9 | HMPREF9952_RS08090 and HMPREF9952_RS08095 and HMPREF9952_RS08100 | -
Trimethylamine N-oxide reductase menaquinol 8 (extracellular) irreversible, periplasmatic | H+ [periplasm] + Menaquinol 8 [cytoplasm] + Trimethylamine N-oxide [periplasm] -> H2O [periplasm] + Menaquinone 8 [cytoplasm] + trimethylamine [periplasm] | several | - | - | -
Trimethylamine N-oxide reductase demethylmenaquinol 8 (extracellular), periplasmatic | 2-Demethylmenaquinol 8 [cytoplasm] + H+ [periplasm] + Trimethylamine N-oxide [periplasm] <-> 2-Demethylmenaquinone 8 [cytoplasm] + H2O [periplasm] + trimethylamine [periplasm] | several | - | - | -
Hydrogenase (Demethylmenaquinone-8: 2 protons) | 2-Demethylmenaquinone 8 + Hydrogen -> 2-Demethylmenaquinol 8 | cytoplasm | 1.12.99.6 | HMPREF9952_RS10250 and HMPREF9952_RS10265 | -
Dimethyl sulfoxide reductase (Demethylmenaquinol 8) | 2-Demethylmenaquinol 8 + Dimethyl sulfoxide -> 2-Demethylmenaquinone 8 + Dimethyl sulfide + H2O | cytoplasm | 1.8.5.3 | HMPREF9952_RS08095 and HMPREF9952_RS08100 and HMPREF9952_RS08090 | -
NADH dehydrogenase (demethylmenaquinone-8 & 0 protons) | 2-Demethylmenaquinone 8 + H+ + NADH -> 2-Demethylmenaquinol 8 + NAD+ | cytoplasm | 1.6.5.3 | HMPREF9952_RS01015 | -
Trimethylamine N-oxide reductase (demethylmenaquinol 8) | 2-Demethylmenaquinol 8 + H+ + Trimethylamine N-oxide -> 2-Demethylmenaquinone 8 + H2O + trimethylamine | cytoplasm | 1.6.6.9 | HMPREF9952_RS08090 and HMPREF9952_RS08100 and HMPREF9952_RS08095 | -